Pathway: Bacterial chemotaxis - Williamsia herbipolensis
KEGG pathway whr02030
Organism: Williamsia herbipolensis (Prokaryotes > Bacteria > Actinomycetota > Williamsia)
The steps and any description are KEGG's general ones. This genome's genes are matched to them by orthology.
Class: Cellular Processes > Cell motility

## Interactions and regulation (reference wiring, genes placed by orthology)
D-Ribose activates OG579_15630 [rbsB].

## Genes
OG579_15630: ABC transporter substrate-binding protein [K10439]
OG579_20375: EAL domain-containing protein [K13924; EC 2.1.1.80, 3.1.1.61]
